Organism: Lotus japonicus
Source: MapMan bin assignment (PLAZA 5.0)

Genes assigned to this bin (1):
- Lj4g0026849

MapMan bin: RNA biosynthesis > transcriptional regulation > transcriptional repression > PPD-KIX repressor complex > component KIX
Identifier: 15.5.51.7.2
Parent bin: RNA biosynthesis > transcriptional regulation > transcriptional repression > PPD-KIX repressor complex
